# cataract 11 multiple types

Organism: Mus musculus
Source: Rat Genome Database disease ontology annotations
Evidence codes: ISO sequence orthology

A cataract that has material basis in heterozygous mutation in the PITX3 gene on chromosome 10q24.

Genes annotated directly (2):
- Pitx3 (paired-like homeodomain transcription factor 3): ISO from OMIM; ISO from CTD PMID:15286169; ISO PMID:16565358
- Gbf1 (golgi-specific brefeldin A-resistance factor 1): ISO from ClinVar PMID:25741868

Identifier: DOID:0110249
Synonyms: CPP4; CTPP4; CTRCT11; posterior polar cataract 11; posterior polar cataract 11 with microphthalmia and neurodevelopmental abnormalities; posterior polar cataract 4
Parent terms: is a autosomal dominant disease; is a autosomal recessive disease; is a cataract
